MapMan bin: Plant reproduction > fertilization > pollen tube guidance > regulatory protein (MLO)
Species: Cucumis sativus
Database: MapMan bin assignment (MapMan store resource 536)
Identifier: 28.3.1.2
Parent bin: Plant reproduction > fertilization > pollen tube guidance

Genes assigned to this bin (3):
- csav3_3g000150
- csav3_6g031400
- csav3_6g047900
